Pathway: Biosynthesis of siderophore group nonribosomal peptides - Shigella flexneri NCTC1 (serotype 2a)
KEGG pathway sft01053
Organism: Shigella flexneri NCTC1 (serotype 2a) (Prokaryotes > Bacteria > Enterobacteria > Shigella)
The steps and any description are KEGG's general ones. This genome's genes are matched to them by orthology.
Class: Metabolism > Metabolism of terpenoids and polyketides

[Reactions]
Chorismate <=> Isochorismate (R01717, EC 5.4.4.2). Catalysed by isochorismate synthase: entC_2 (NCTC1_00529); menaquinone-specific isochorismate synthase: menF (NCTC1_02578).
Isochorismate => (2S,3S)-2,3-Dihydro-2,3-dihydroxybenzoate. Isochorismate + H2O <=> (2S,3S)-2,3-Dihydro-2,3-dihydroxybenzoate + Pyruvate (R03037, EC 3.3.2.1). Catalysed by bifunctional isochorismate lyase / aryl carrier protein: entB (NCTC1_00531).
(2S,3S)-2,3-Dihydro-2,3-dihydroxybenzoate => 2,3-Dihydroxybenzoate. (2S,3S)-2,3-Dihydro-2,3-dihydroxybenzoate + NAD+ <=> 2,3-Dihydroxybenzoate + NADH + H+ (R01505, EC 1.3.1.28). Catalysed by 2,3-dihydro-2,3-dihydroxybenzoate dehydrogenase: entA (NCTC1_00532).
2,3-Dihydroxybenzoate => Enterochelin. 6 ATP + 3 2,3-Dihydroxybenzoate + 3 L-Serine <=> Enterochelin + 6 AMP + 6 Diphosphate (R07644, EC 6.3.2.14). Catalysed by bifunctional isochorismate lyase / aryl carrier protein: entB; enterobactin synthetase component D / holo-[acyl-carrier protein] synthase: entD (NCTC1_00515); 2,3-dihydroxybenzoate---[aryl-carrier protein] ligase: entE (NCTC1_00530); L-serine---[L-seryl-carrier protein] ligase: entF (NCTC1_00519).

[Other genes on the map]
ybdB (NCTC1_00533): Esterase ybdB,Proofreading thioesterase EntH,thioesterase,Uncharacterized protein, possibly involved in aromatic compounds catabolism,uncharacterized domain 1,Thioesterase superfamily [K24147]
